Glycine biosynthesis in Candidatus Gullanella endobia

Class: Amino-acid biosynthesis. Proteins placed by automatic annotation (unreviewed entries).

Sub-pathway: glycine from L-serine
Step 1 of 1: glycine hydroxymethyltransferase (EC 2.1.2.1). Genes: glyA (FVIR_GE00009, A0A143WPL3)
  (6R)-5,10-methylene-5,6,7,8-tetrahydrofolate + glycine + H2O = (6S)-5,6,7,8-tetrahydrofolate + L-serine [RHEA:15481]
